A KEGG organism pathway
Organism: Candidatus Midichloria mitochondrii (Prokaryotes > Bacteria > Alphaproteobacteria > Midichloria)
Projected from a reference pathway through KEGG orthologs, so not all of it need apply to this organism.

Reactions:
* Nicotinate D-ribonucleotide <=> Deamino-NAD+. ATP + Nicotinate D-ribonucleotide <=> Diphosphate + Deamino-NAD+ (R03005, EC 2.7.7.18). Catalysed by nicotinate-nucleotide adenylyltransferase: nadD (midi_00435).
* Deamino-NAD+ => NAD+. ATP + Deamino-NAD+ + Ammonia <=> AMP + Diphosphate + NAD+ (R00189, EC 6.3.1.5). Catalysed by NAD+ synthase: nadE (midi_00159).
* Nicotinamide D-ribonucleotide <=> NAD+. ATP + Nicotinamide D-ribonucleotide <=> Diphosphate + NAD+ (R00137, EC 2.7.7.18). Catalysed by nicotinate-nucleotide adenylyltransferase: nadD.
* NAD+ => NADP+. ATP + NAD+ <=> ADP + NADP+ (R00104, EC 2.7.1.23). Catalysed by NAD+ kinase: ppnK (midi_01057).
* Nicotinamide D-ribonucleotide => Nicotinate D-ribonucleotide. Nicotinamide D-ribonucleotide + H2O <=> Nicotinate D-ribonucleotide + Ammonia (R02322, EC 3.5.1.42). Catalysed by nicotinamide-nucleotide amidase: midi_00516.

The pathway described above: Nicotinate and nicotinamide metabolism - Candidatus Midichloria mitochondrii
KEGG pathway mmn00760
Class: Metabolism > Metabolism of cofactors and vitamins
